A KEGG organism pathway
Organism: Heliangelus exortis (tourmaline sunangel)
Derived from the reference map by orthology, which does not show that the pathway is active here.
Only part of this genome's gene assignments is listed here.

Reactions:
alpha-D-Glucose => alpha-D-Glucose 6-phosphate. ATP + alpha-D-Glucose <=> ADP + alpha-D-Glucose 6-phosphate (R01786, EC 2.7.1.1). Catalysed by hexokinase: LOC139788831 (139788831), LOC139798420 (139798420), LOC139798421 (139798421), HK3 (139803088).
D-Fructose 1,6-bisphosphate <=> Glycerone phosphate + D-Glyceraldehyde 3-phosphate (R01068, EC 4.1.2.13). Catalysed by fructose-bisphosphate aldolase, class I: ALDOB (139789920), ALDOC (139805868).
Glycerone phosphate <=> D-Glyceraldehyde 3-phosphate. D-Glyceraldehyde 3-phosphate <=> Glycerone phosphate (R01015, EC 5.3.1.1). Catalysed by triosephosphate isomerase (TIM): TPI1 (139805287).
3-Phospho-D-glycerate <=> 2-Phospho-D-glycerate. 2-Phospho-D-glycerate <=> 3-Phospho-D-glycerate (R01518, EC 5.4.2.11). Catalysed by 2,3-bisphosphoglycerate-dependent phosphoglycerate mutase: PGAM1 (139798220); bisphosphoglycerate/phosphoglycerate mutase: BPGM (139791137).
Phosphoenolpyruvate => Pyruvate. ATP + Pyruvate <=> ADP + Phosphoenolpyruvate (R00200, EC 2.7.1.40). Catalysed by pyruvate kinase: PKM (139801065).
Pyruvate + Thiamin diphosphate => 2-(alpha-Hydroxyethyl)thiamine diphosphate. Pyruvate + Thiamin diphosphate <=> 2-(alpha-Hydroxyethyl)thiamine diphosphate + CO2 (R00014, EC 1.2.4.1). Catalysed by pyruvate dehydrogenase E1 component subunit beta: PDHB (139801645).
2-(alpha-Hydroxyethyl)thiamine diphosphate + Enzyme N6-(lipoyl)lysine <=> [Dihydrolipoyllysine-residue acetyltransferase] S-acetyldihydrolipoyllysine + Thiamin diphosphate (R03270, EC 1.2.4.1). Catalysed by pyruvate dehydrogenase E1 component subunit beta: PDHB.
Enzyme N6-(dihydrolipoyl)lysine <=> Enzyme N6-(lipoyl)lysine. Enzyme N6-(dihydrolipoyl)lysine + NAD+ <=> Enzyme N6-(lipoyl)lysine + NADH + H+ (R07618, EC 1.8.1.4). Catalysed by dihydrolipoyl dehydrogenase: DLD (139791554).
alpha-D-Glucose <=> beta-D-Glucose (R01602, EC 5.1.3.3). Catalysed by aldose 1-epimerase: GALM (139794450).
beta-D-Glucose => beta-D-Glucose 6-phosphate. ATP + beta-D-Glucose <=> ADP + beta-D-Glucose 6-phosphate (R01600, EC 2.7.1.1). Catalysed by hexokinase: LOC139788831, LOC139798420, LOC139798421, HK3.
alpha-D-Glucose 6-phosphate => alpha-D-Glucose. alpha-D-Glucose 6-phosphate + H2O <=> alpha-D-Glucose + Orthophosphate (R01788, EC 3.1.3.9). Catalysed by glucose-6-phosphatase: G6PC1 (139788610), G6PC2 (139797717).
3-Phospho-D-glyceroyl phosphate <=> 2,3-Bisphospho-D-glycerate (R01662, EC 5.4.2.4). Catalysed by bisphosphoglycerate/phosphoglycerate mutase: BPGM.
2,3-Bisphospho-D-glycerate <=> 3-Phospho-D-glycerate. 2,3-Bisphospho-D-glycerate + Protein histidine <=> 3-Phospho-D-glycerate + Protein N(tau)-phospho-L-histidine (R01516, EC 5.4.2.11). Catalysed by bisphosphoglycerate/phosphoglycerate mutase: BPGM.
2,3-Bisphospho-D-glycerate => 2-Phospho-D-glycerate. 2,3-Bisphospho-D-glycerate + H2O <=> 2-Phospho-D-glycerate + Orthophosphate (R09532, EC 3.1.3.80). Catalysed by multiple inositol-polyphosphate phosphatase / 2,3-bisphosphoglycerate 3-phosphatase: MINPP1 (139798367).
Acetate => Acetyl-CoA. ATP + Acetate + CoA <=> AMP + Diphosphate + Acetyl-CoA (R00235, EC 6.2.1.1). Catalysed by acetyl-CoA synthetase: ACSS1 (139794415), LOC139797134 (139797134), ACSS2 (139803484).
Acetaldehyde <=> Acetate. Acetaldehyde + NAD+ + H2O <=> Acetate + NADH + H+ (R00710, EC 1.2.1.3). Catalysed by aldehyde dehydrogenase family 9 member A1: ALDH9A1 (139799393).
Ethanol <=> Acetaldehyde. Ethanol + NADP+ <=> Acetaldehyde + NADPH + H+ (R00746, EC 1.1.1.2). Catalysed by alcohol dehydrogenase (NADP+): AKR1A1 (139799006).
D-Glucose 1-phosphate <=> alpha-D-Glucose 6-phosphate (R00959, EC 5.4.2.2). Catalysed by phosphoglucomutase: PGM1 (139798845).

This pathway is Glycolysis / Gluconeogenesis - Heliangelus exortis (tourmaline sunangel).
KEGG pathway hek00010
Class: Metabolism > Carbohydrate metabolism
